Phospholipid metabolism in Actinopolymorpha singaporensis

Class: Lipid metabolism. Proteins placed by automatic annotation (unreviewed entries).

Other members. Genes: SAMN04489717_4711 (A0A1H1WWU7), SAMN04489717_5124 (A0A1H1XTB5)
